Glycosaminoglycan degradation - Metarhizium acridum
KEGG pathway maw00531
Organism: Metarhizium acridum (Eukaryotes > Fungi > Ascomycetes > Sordariomycetes)
Derived from the reference map by orthology, which does not show that the pathway is active here.
Class: Metabolism > Glycan biosynthesis and metabolism

## Reactions
  (GlcA)2 (GlcNAc)2 (S)2 => (GlcA)2 (GlcNAc)1 (S)2. G13038 + H2O <=> G13039 + N-Acetyl-D-glucosamine (R07816, EC 3.2.1.50). Catalysed by alpha-N-acetylglucosaminidase: J3458_004910 (19246583).
  (Gal)1 (GlcNAc)2 (S)1 => (Gal)1 (GlcNAc)1 (S)1. G13074 + H2O <=> G01391 + N-Acetyl-D-glucosamine (R07809, EC 3.2.1.52). Catalysed by hexosaminidase: HEX1_1 (19250593).
  (Gal)1 (GlcNAc)2 (S)2 => (Gal)1 (GlcNAc)1 (S)1. G13073 + H2O <=> G01391 + N-Acetyl-D-glucosamine 6-sulfate (R07810, EC 3.2.1.52). Catalysed by hexosaminidase: HEX1_1.
  (GlcA)1 (GlcNAc)2 <=> (GlcA)1 (GlcNAc)1. G00711 + H2O <=> G10008 + N-Acetyl-D-glucosamine (R10831, EC 3.2.1.52). Catalysed by beta-N-acetylhexosaminidase: J3458_000622 (90961431), J3458_022141 (90964454).
